Organism: Halomonas elongata DSM 2581. Proteins placed by automatic annotation (unreviewed entries).

Member: ribonucleoside-diphosphate reductase (EC 1.17.4.1). Genes: nrdA (HELO_3889, E1V9A1), nrdB (HELO_3890, E1V9A2), nrdE (HELO_4433, E1VCE7), nrdF (HELO_4434, E1VCE8)
  a 2'-deoxyribonucleoside 5'-diphosphate + [thioredoxin]-disulfide + H2O = a ribonucleoside 5'-diphosphate + [thioredoxin]-dithiol [RHEA:23252]

Pathway: DNA replication (genetic information processing) in Halomonas elongata DSM 2581.
